Protein modification > phosphorylation > protein serine/threonine phosphatase superfamily > PPP Fe-Zn-dependent phosphatase families > PP6-class phosphatase
Setaria viridis, MapMan bin assignment (PLAZA 5.0)

Identifier: 18.4.25.1.5
Parent bin: Protein modification > phosphorylation > protein serine/threonine phosphatase superfamily > PPP Fe-Zn-dependent phosphatase families

Genes assigned to this bin (2):
- LOC117846981 (phytochrome-associated serine/threonine-protein phosphatase 3)
- LOC117856616 (phytochrome-associated serine/threonine-protein phosphatase)
